# Protein biosynthesis > ribosome biogenesis > rRNA biosynthesis > post-transcriptional rRNA modification > methylation > rRNA guanosine methyltransferase (RID2/Bud23/WBSCR22)

Organism: Zea mays
Source: MapMan bin assignment (PLAZA 5.0)

Genes assigned to this bin (1):
- LOC100194268 (methyltransferase WBSCR22)

Identifier: 17.1.1.2.1.4
Parent bin: Protein biosynthesis > ribosome biogenesis > rRNA biosynthesis > post-transcriptional rRNA modification > methylation
